Carbohydrate-active enzymes of one genome, by CAZy family (locus or protein name [GenBank protein]).
Glycoside Hydrolases (GH) in 50 proteins; GlycosylTransferases (GT) in 37 proteins; Polysaccharide Lyases (PL) in 15 proteins; Carbohydrate Esterases (CE) in 5 proteins; Auxiliary Activitys (AA) in 1 proteins; Carbohydrate-Binding Modules (CBM) in 9 proteins

GH1
  JFY74_02495 (AscB) [QQG28960.1]
  JFY74_20725 [QQG28428.1]
  JFY74_16740 [QQG27703.1]
  JFY74_07820 [QQG29929.1]
  JFY74_14495 [QQG27302.1]
  JFY74_10515 [QQG30408.1]
  JFY74_09460 [QQG30220.1]
  JFY74_14390 [QQG27282.1]
  JFY74_20650 [QQG28413.1]
GH2
  JFY74_08020 [QQG29962.1]
GH3
  JFY74_13180 (BglX) [QQG27077.1]
  JFY74_20160 [QQG28324.1]
  JFY74_12395 (NagZ) [QQG26934.1]
GH4
  JFY74_06760 [QQG29735.1]
GH5+CBM3
  JFY74_10040 [QQG30329.1]
GH8
  JFY74_20345 (BcsZ) [QQG28357.1]
GH13
  JFY74_13955 (TreC) [QQG30549.1]
GH16
  JFY74_20665 [QQG28416.1]
GH18
  JFY74_07740 (fragment) [QQG29913.1]
  JFY74_07735 (fragment) [QQG29912.1]
GH23
  JFY74_13125 [QQG27066.1]
  JFY74_03380 (SltY) [QQG29119.1]
  JFY74_15590 (MltF) [QQG27502.1]
  JFY74_04730 (MltC) [QQG29374.1]
GH23+CBM50+CBM50
  JFY74_16050 (MltD) [QQG27581.1]
GH24
  JFY74_02520 [QQG28964.1]
GH28
  JFY74_16225 [QQG27607.1]
  JFY74_06015 [QQG29594.1]
  JFY74_06510 [QQG29689.1]
  JFY74_07330 [QQG29840.1]
GH31
  JFY74_09940 [QQG30310.1]
GH32
  JFY74_02075 [QQG28880.1]
GH33
  JFY74_04060 [QQG29247.1]
GH36
  JFY74_18325 [QQG27993.1]
GH42
  JFY74_07015 [QQG29781.1]
GH43+CBM91
  JFY74_17600 [QQG27865.1]
  JFY74_03690 [QQG29176.1]
GH53
  JFY74_07020 [QQG29782.1]
GH73
  JFY74_08225 (FlgJ) [QQG29999.1]
GH77
  JFY74_19265 (MalQ) [QQG28166.1]
GH102
  JFY74_04865 (MltA) [QQG29394.1]
GH103
  JFY74_05960 (MltB) [QQG29583.1]
GH105
  JFY74_04135 [QQG29261.1]
  JFY74_17000 [QQG27747.1]
GH186
  JFY74_12570 [QQG30536.1]
GHnc
  JFY74_08355 [QQG30021.1]
  JFY74_03040 [QQG29057.1]
  JFY74_12450 (MltG) [QQG26944.1]
GT1
  JFY74_05310 [QQG29476.1]
GT2
  JFY74_00935 [QQG28676.1]
  JFY74_07195 (ArnC) [QQG29816.1]
  JFY74_20355 (BcsA) [QQG28359.1]
  JFY74_21015 [QQG28482.1]
  JFY74_12565 (MdoH) [QQG26966.1]
  JFY74_00920 [QQG28673.1]
  JFY74_14560 [QQG27315.1]
  JFY74_14550 [QQG27313.1]
GT4
  JFY74_14530 [QQG27309.1]
  JFY74_00950 [QQG28679.1]
GT5
  JFY74_19315 (GlgA) [QQG28174.1]
GT8
  JFY74_00945 (WaaO) [QQG28678.1]
GT9
  JFY74_00980 (RfaF) [QQG28684.1]
  JFY74_00975 (RfaC) [QQG28683.1]
  JFY74_00875 [QQG28666.1]
  JFY74_00955 (RfaQ) [QQG28680.1]
GT14
  JFY74_10935 [QQG26669.1]
GT19
  JFY74_05065 (LpxB) [QQG29433.1]
GT25
  JFY74_00940 [QQG28677.1]
GT26
  JFY74_19630 (RffM) [QQG28230.1]
GT28
  JFY74_03840 (MurG) [QQG29205.1]
GT30
  JFY74_00885 (WaaA) [QQG28667.1]
GT35
  JFY74_19270 (MalP) [QQG28167.1]
  JFY74_19310 (GlgP) [QQG30589.1]
GT41
  JFY74_08335 [QQG30018.1]
GT51
  JFY74_19090 (MrcA) [QQG28131.1]
  JFY74_01840 (MtgA) [QQG28835.1]
  JFY74_15900 (MrcB) [QQG27556.1]
GT56
  JFY74_19640 [QQG28232.1]
GT83
  JFY74_07210 (ArnT) [QQG29819.1]
GT119
  JFY74_15265 (MrdB) [QQG27443.1]
  JFY74_03835 (FtsW) [QQG29204.1]
GT120
  JFY74_19635 (WzyE) [QQG28231.1]
GT121
  JFY74_00970 [QQG30419.1]
GT129
  JFY74_14555 [QQG27314.1]
GTnc
  JFY74_14545 [QQG27312.1]
PL1
  JFY74_18935 [QQG28104.1]
  JFY74_07325 [QQG29839.1]
  JFY74_07470 [QQG29865.1]
  JFY74_18945 [QQG28106.1]
  JFY74_18950 [QQG28107.1]
  JFY74_18940 [QQG28105.1]
PL2
  JFY74_10365 [QQG30381.1]
  JFY74_11930 [QQG26847.1]
PL3
  JFY74_11175 [QQG26709.1]
  JFY74_06010 [QQG29593.1]
PL4
  JFY74_17690 [QQG27879.1]
PL9
  JFY74_09190 [QQG30169.1]
  JFY74_21075 [QQG28494.1]
PL22
  JFY74_12060 [QQG26871.1]
PL38
  JFY74_01845 [QQG28836.1]
CE8
  JFY74_15560 [QQG27496.1]
  JFY74_00635 [QQG28622.1]
CE9
  JFY74_15125 (NagA) [QQG27422.1]
CE11
  JFY74_03870 (LpxC) [QQG30442.1]
CE12
  JFY74_15555 [QQG27495.1]
AA10
  JFY74_20715 [QQG28426.1]
CBM32
  JFY74_18015 [QQG27939.1]
CBM48+GH13
  JFY74_19325 (GlgX) [QQG28176.1]
  JFY74_19330 (GlgB) [QQG28177.1]
CBM50
  JFY74_16130 (NlpD) [QQG27591.1]
CBM50+CBM50
  JFY74_03205 (AmiB) [QQG29086.1]

Together, these records describe Pectobacterium carotovorum 2A.